Pathway: Oxidative phosphorylation - Kutzneria buriramensis
KEGG pathway kbr00190
Organism: Kutzneria buriramensis (Prokaryotes > Bacteria > Actinomycetota > Kutzneria)
The steps and any description are KEGG's general ones. This genome's genes are matched to them by orthology.
Only part of this genome's gene assignments is listed here.
Class: Metabolism > Energy metabolism

Reactions:
Succinate + Quinone => Fumarate + Hydroquinone. Quinone + Succinate <=> Hydroquinone + Fumarate (R02164, EC 1.3.5.1). Catalysed by succinate dehydrogenase iron-sulfur subunit: Q4V65_36195; succinate dehydrogenase cytochrome b subunit: Q4V65_12425.
Ubiquinone + NADH + H+ => Ubiquinol + NAD+. Ubiquinone + NADH + H+ + 4 H+ <=> Ubiquinol + NAD+ + 4 H+ (R11945, EC 7.1.1.2). Catalysed by NADH-quinone oxidoreductase subunit E: nuoE (Q4V65_28670); NADH-quinone oxidoreductase subunit H: nuoH (Q4V65_28685); NADH-quinone oxidoreductase subunit J: Q4V65_28695; NADH-quinone oxidoreductase subunit K: nuoK (Q4V65_28700); NADH-quinone oxidoreductase subunit L: nuoL (Q4V65_28705); NADH-quinone oxidoreductase subunit N: nuoN (Q4V65_28715).

Other genes on the map:
Q4V65_25210: cytochrome ubiquinol oxidase subunit I [K00425; EC 7.1.1.7]
Q4V65_13475: cytochrome d ubiquinol oxidase subunit II [K00426; EC 7.1.1.7]
atpB (Q4V65_31880): F-type H+-transporting ATPase subunit a [K02108]
atpA (Q4V65_31905): F-type H+/Na+-transporting ATPase subunit alpha [K02111; EC 7.1.2.2, 7.2.2.1]
atpD (Q4V65_31915): F-type H+/Na+-transporting ATPase subunit beta [K02112; EC 7.1.2.2, 7.2.2.1]
Q4V65_31910: F0F1 ATP synthase subunit gamma [K02115]
ctaD (Q4V65_18180): cytochrome c oxidase subunit I [K02274; EC 7.1.1.9]
ctaD (Q4V65_46745): cytochrome c oxidase subunit I [K02274; EC 7.1.1.9]
coxB (Q4V65_14810): cytochrome c oxidase subunit II [K02275; EC 7.1.1.9]
ppk2 (Q4V65_03915): polyphosphate kinase [K22468; EC 2.7.4.34]
ppk2 (Q4V65_45385): polyphosphate kinase [K22468; EC 2.7.4.34]

Modules complete in this genome:
NADH:quinone oxidoreductase, prokaryotes (M00144)
Succinate dehydrogenase, prokaryotes (M00149)
Cytochrome c oxidase, prokaryotes (M00155)
F-type ATPase, prokaryotes and chloroplasts (M00157)
